A KEGG organism pathway
Organism: Aciduliprofundum sp. MAR08-339 (Prokaryotes > Archaea > Thermoplasmatota > Aciduliprofundum)
Derived from the reference map by orthology, which does not show that the pathway is active here.

Interactions and regulation (reference wiring, genes placed by orthology):
* Molybdate/Tungstate is linked to the complex of AciM339_1553 [wtpB] + AciM339_1552 [wtpA] (relation type not given).
* Molybdate is linked to AciM339_1554 [modC] (relation type not given).
* Cobalt ion is linked to the complex of AciM339_1149 [cbiQ] + AciM339_1151 [cbiM] + AciM339_1148 [cbiO] + AciM339_1150 [cbiN] (relation type not given).
* Nickel is linked to the complex of AciM339_1149 [cbiQ] + AciM339_1151 [cbiM] + AciM339_1148 [cbiO] (relation type not given).
* Biotin is linked to AciM339_1323 [ecfT] (relation type not given).

Genes:
* AciM339_1552: tungstate ABC transporter binding protein WtpA [K15495]
* AciM339_1553: ABC-type sulfate transport system, permease component [K15496]
* AciM339_1554: ABC-type spermidine/putrescine transport system, ATPase component [K02017; EC 7.3.2.5]
* AciM339_1150: hypothetical protein [K02009]
* AciM339_1151: ABC-type Co2+ transport system, permease component [K02007]
* AciM339_1149: cobalt ABC transporter, permease protein CbiQ [K02008]
* AciM339_1148: ABC-type cobalt transport system, ATPase component [K02006]
* AciM339_1323: ABC-type cobalt transport system, permease component CbiQ [K16785]

The pathway described above: ABC transporters - Aciduliprofundum sp. MAR08-339
KEGG pathway acf02010
Class: Environmental Information Processing > Membrane transport
